Organism: Heliorestis convoluta. Proteins placed by automatic annotation (unreviewed entries).

Other members. Genes: FTV88_2717 (A0A5Q2N5A5)

Pathway: UDP-alpha-D-xylose biosynthesis (nucleotide-sugar biosynthesis) in Heliorestis convoluta.
